Organism: Caenorhabditis elegans

Inferred computationally, by protein orthology, from the curated human pathway; names of forms and residue numbers follow that pathway's proteins.

Steps:

1. Proteasomal cleavage of partially digested antigen (immunoproteasome catalyst)
Reaction: H2O + partially digested Ag -> oligopeptide + oligopeptide fragment (3-7aa) + oligopeptide fragment (8-16aa)
Compartment: cytosol
Catalysed by: Immunoproteasome, endopeptidase activity (active unit: pbs-2, pbs-5, pbs-1)
Where:
  oligopeptide fragment (3-7aa) = oligopeptide
  oligopeptide fragment (8-16aa) = oligopeptide
  Immunoproteasome = complex of 20S immunoproteasome core particle, PA28-alpha-beta heteroheptamer
  20S immunoproteasome core particle = complex of 2 20S CP immunoproteasome inner ring, 2 20S CP outer ring
  20S CP immunoproteasome inner ring = complex of pbs-3, pbs-7, pbs-2, pbs-1, pbs-1, pbs-2, pbs-5
  20S CP outer ring = complex of Ghost homologue of PSMA3, pas-1, pas-5, pas-3, pas-6, pas-2, pas-4
  PA28-alpha-beta heteroheptamer = complex of 4 psme-3, 3 psme-3
References, PMID: 15224092, 25688236, 11350924, 35858375, 24418325, 35563886, 17039255, 33262340, 29167449, 19917696, 20351195, 25033340, 15944226, 38600324, 33531497, 26636107, 35799704, 30061897, 38458995, 15908954, 23495936

Members (12): pas-1, pas-2, pas-3, pas-4, pas-5, pas-6, pbs-1, pbs-2, pbs-3, pbs-5, pbs-7, psme-3

These steps make up the pathway: ER-Phagosome pathway
Reactome R-CEL-1236974; GO: antigen processing and presentation of exogenous peptide antigen via MHC class I, TAP-dependent (GO:0002479)

Parent pathway: Antigen processing-Cross presentation

References, PMID: 18006660, 12669019, 14508490, 15728715, 17027300, 22915823, 18802471, 14561893, 12151002, 15845646, 20171863, 14508489, 16213220